Thiamine diphosphate biosynthesis in Haloferax marinisediminis

Class: Cofactor biosynthesis. Proteins placed by automatic annotation (unreviewed entries).

Sub-pathway: thiamine diphosphate from thiamine phosphate
Step 1 of 1: thiamine-phosphate kinase (EC 2.7.4.16). Genes: thiL (GJR98_04430, A0A6G1Z0P5)
  thiamine phosphate + ATP = thiamine diphosphate + ADP [RHEA:15913]

Not placed at a step:
Member: tRNA uracil 4-sulfurtransferase (EC 2.8.1.4). Genes: thiI (GJR98_09940, A0A6G1Z3A9)
  [ThiI sulfur-carrier protein]-S-sulfanyl-L-cysteine + a uridine in tRNA + 2 reduced [2Fe-2S]-[ferredoxin] + ATP + H(+) = [ThiI sulfur-carrier protein]-L-cysteine + a 4-thiouridine in tRNA + 2 oxidized [2Fe-2S]-[ferredoxin] + AMP + diphosphate [RHEA:24176]
  [ThiS sulfur-carrier protein]-C-terminal Gly-Gly-AMP + S-sulfanyl-L-cysteinyl-[cysteine desulfurase] + AH2 = [ThiS sulfur-carrier protein]-C-terminal-Gly-aminoethanethioate + L-cysteinyl-[cysteine desulfurase] + A + AMP + 2 H(+) [RHEA:43340]
